Pathway: alpha-Linolenic acid metabolism - Kryptolebias marmoratus (mangrove rivulus)
KEGG pathway kmr00592
Organism: Kryptolebias marmoratus (mangrove rivulus) (Eukaryotes > Animals > Fishes > other Teleostei)
Derived from the reference map by orthology, which does not show that the pathway is active here.
Class: Metabolism > Lipid metabolism

## Reactions
  OPC8-CoA => trans-2-Enoyl-OPC8-CoA. OPC8-CoA + FAD <=> trans-2-Enoyl-OPC8-CoA + FADH2 (R07888, EC 1.3.3.6). Catalysed by acyl-CoA oxidase: acox3 (108242282), acox1 (108248782).
  3-Oxo-OPC8-CoA => OPC6-CoA. OPC6-CoA + Acetyl-CoA <=> CoA + 3-Oxo-OPC8-CoA (R07891, EC 2.3.1.16). Catalysed by acetyl-CoA acyltransferase 1: acaa1 (108251775).
  OPC6-CoA => trans-2-Enoyl-OPC6-CoA. OPC6-CoA + FAD <=> trans-2-Enoyl-OPC6-CoA + FADH2 (R07892, EC 1.3.3.6). Catalysed by acyl-CoA oxidase: acox3, acox1.
  3-Oxo-OPC6-CoA => OPC4-CoA. OPC4-CoA + Acetyl-CoA <=> CoA + 3-Oxo-OPC6-CoA (R07895, EC 2.3.1.16). Catalysed by acetyl-CoA acyltransferase 1: acaa1.
  OPC4-CoA => trans-2-Enoyl-OPC4-CoA. OPC4-CoA + FAD <=> trans-2-Enoyl-OPC4-CoA + FADH2 (R07896, EC 1.3.3.6). Catalysed by acyl-CoA oxidase: acox3, acox1.
  3-Oxo-OPC4-CoA => (+)-7-Isojasmonic acid CoA. (+)-7-Isojasmonic acid CoA + Acetyl-CoA <=> CoA + 3-Oxo-OPC4-CoA (R07899, EC 2.3.1.16). Catalysed by acetyl-CoA acyltransferase 1: acaa1.
  (9Z,12Z,15Z)-Octadecatrienoic acid => Stearidonic acid. (9Z,12Z,15Z)-Octadecatrienoic acid + Reduced acceptor + Oxygen <=> Stearidonic acid + Acceptor + 2 H2O (R07861, EC 1.14.19.-). Catalysed by acyl-CoA 6-desaturase (Delta-6 desaturase): fads2 (108230083), 108230084.
  Phosphatidylcholine => (9Z,12Z,15Z)-Octadecatrienoic acid. Phosphatidylcholine + H2O <=> 1-Acyl-sn-glycero-3-phosphocholine + (9Z,12Z,15Z)-Octadecatrienoic acid (R07859, EC 3.1.1.4). Catalysed by secretory phospholipase A2: pla2g12b (108234012), 108234954, 108234966, 108236470, pla2g12a (108236780), 108241396, pla2g10 (108243698), 108247143, proca1 (108247278), 108248229; phospholipase B1, membrane-associated: plb1 (108233136), 108233399; cytosolic phospholipase A2: pla2g4ab (108238355), 108245365; calcium-independent phospholipase A2: pla2g6 (108234330); HRAS-like suppressor 3: 108231218, 108245852.
  Phosphatidylcholine => (9Z,12Z,15Z)-Octadecatrienoic acid. Phosphatidylcholine + H2O <=> 2-Acyl-sn-glycero-3-phosphocholine + (9Z,12Z,15Z)-Octadecatrienoic acid (R07860, EC 3.1.1.32). Catalysed by HRAS-like suppressor 3: 108231218, 108245852.
